# Protein biosynthesis > ribosome biogenesis > small ribosomal subunit (SSU) > SSU proteome > component RPS17

Organism: Carica papaya
Source: MapMan bin assignment (PLAZA 5.0)

Genes assigned to this bin (2):
- Cpa.g.sc104.73
- Cpa.g.sc12.223

Identifier: 17.1.3.1.19
Parent bin: Protein biosynthesis > ribosome biogenesis > small ribosomal subunit (SSU) > SSU proteome
